EMBL GEMs Mycobacterium confluentis DSM 44017: Pentose phosphate pathway
Organism: Mycobacterium confluentis DSM 44017
9 reactions and 9 genes.
The model file names no subsystems; reactions are grouped by the subsystem or pathway that their identifiers have in BiGG, VMH, KEGG or MetaCyc, so a group may be only a fragment of its pathway.

reaction | equation | compartment | EC | gene rule | PMID
G6PDH2r: Glucose 6-phosphate dehydrogenase | D-Glucose 6-phosphate + NADP+ ⇌ 6-phospho-D-glucono-1,5-lactone + H+ + NADPH | cytosol | 1.1.1.49 | WP_085153651.1 or WP_085154803.1 | -
PGL: 6-phosphogluconolactonase | 6-phospho-D-glucono-1,5-lactone + H2O → 6-Phospho-D-gluconate + H+ | cytosol | 3.1.1.31 | WP_085154804.1 | -
GND: Phosphogluconate dehydrogenase | 6-Phospho-D-gluconate + NADP+ → CO2 + NADPH + D-Ribulose 5-phosphate | cytosol | 1.1.1.44 | WP_085150868.1 or WP_085152288.1 | -
RPE: Ribulose 5-phosphate 3-epimerase | D-Ribulose 5-phosphate ⇌ D-Xylulose 5-phosphate | cytosol | 5.1.3.1 | WP_085154873.1 | -
TKT1: Transketolase | Alpha-D-Ribose 5-phosphate + D-Xylulose 5-phosphate ⇌ Glyceraldehyde 3-phosphate + Sedoheptulose 7-phosphate | cytosol | 2.2.1.1 | WP_085154800.1 | -
TALA: Transaldolase | Glyceraldehyde 3-phosphate + Sedoheptulose 7-phosphate ⇌ D-Erythrose 4-phosphate + D-Fructose 6-phosphate | cytosol | 2.2.1.2 | WP_085154801.1 | -
TKT2: Transketolase | D-Erythrose 4-phosphate + D-Xylulose 5-phosphate ⇌ D-Fructose 6-phosphate + Glyceraldehyde 3-phosphate | cytosol | 2.2.1.1 | WP_085154800.1 | -
RPI: Ribose-5-phosphate isomerase | Alpha-D-Ribose 5-phosphate ⇌ D-Ribulose 5-phosphate | cytosol | 5.3.1.6 | WP_085153046.1 | -
G6PI: Glucose 6 phosphate isomerase | D-Glucose 6-phosphate ⇌ Beta D glucose 6 phosphate | cytosol | 5.3.1.9 | - | -